One subsystem of EMBL GEMs Roseovarius halotolerans CECT 8110, a genome-scale metabolic model of Roseovarius halotolerans CECT 8110: 5 reactions and 7 genes.
The model file names no subsystems; reactions are grouped by the subsystem or pathway that their identifiers have in BiGG, VMH, KEGG or MetaCyc, so a group may be only a fragment of its pathway.

reaction | equation | compartment | EC | gene rule | PMID
Malate synthase | Acetyl-CoA + Glyoxylate + H2O → CoA + H+ + L-Malate | cytosol | 2.3.3.9 | WP_085816038.1 | -
Malic enzyme (NADP) | L-Malate + NADP+ → CO2 + NADPH + Pyruvate | cytosol | 1.1.1.40 | WP_085817657.1 or WP_085818312.1 | -
Inorganic diphosphatase | H2O + Diphosphate → H+ + 2 Phosphate | cytosol | 3.6.1.1 | WP_085816525.1 or WP_085817227.1 or WP_085818171.1 | -
Inorganic triphosphatase | H2O + Inorganic triphosphate → H+ + Phosphate + Diphosphate | cytosol | 3.6.1.25 | WP_085816525.1 or WP_085818171.1 | -
Phosphoenolpyruvate carboxykinase | ATP + Oxaloacetate → ADP + CO2 + Phosphoenolpyruvate | cytosol | 4.1.1.49 | WP_085817074.1 | -

Subsystem: Anaplerotic Reactions